Thiamine diphosphate biosynthesis in Thalassoglobus polymorphus

Class: Cofactor biosynthesis. Proteins placed by automatic annotation (unreviewed entries).

Sub-pathway: thiamine phosphate from 4-amino-2-methyl-5-diphosphomethylpyrimidine and 4-methyl-5-(2-phosphoethyl)-thiazole
Step 1 of 1: thiamine phosphate synthase (EC 2.5.1.3). Genes: thiE (Mal48_41820, A0A517QTE5)
  4-methyl-5-(2-phosphooxyethyl)-thiazole + 4-amino-2-methyl-5-(diphosphooxymethyl)pyrimidine + H(+) = thiamine phosphate + diphosphate [RHEA:22328]
  2-(2-carboxy-4-methylthiazol-5-yl)ethyl phosphate + 4-amino-2-methyl-5-(diphosphooxymethyl)pyrimidine + 2 H(+) = thiamine phosphate + CO2 + diphosphate [RHEA:47848]
  2-[(2R,5Z)-2-carboxy-4-methylthiazol-5(2H)-ylidene]ethyl phosphate + 4-amino-2-methyl-5-(diphosphooxymethyl)pyrimidine + 2 H(+) = thiamine phosphate + CO2 + diphosphate [RHEA:47844]

Sub-pathway: thiamine diphosphate from thiamine phosphate
Step 1 of 1: thiamine-phosphate kinase (EC 2.7.4.16). Genes: thiL (Mal48_22950, A0A517QN40)
  thiamine phosphate + ATP = thiamine diphosphate + ADP [RHEA:15913]

Not placed at a step:
Member: phosphomethylpyrimidine synthase (EC 4.1.99.17). Genes: thiC (Mal48_18840, A0A517QM57)
  5-amino-1-(5-phospho-beta-D-ribosyl)imidazole + S-adenosyl-L-methionine = 4-amino-2-methyl-5-(phosphooxymethyl)pyrimidine + CO + 5'-deoxyadenosine + formate + L-methionine + 3 H(+) [RHEA:24840]
Member: thiazole synthase (EC 2.8.1.10). Genes: thiG (Mal48_24170, A0A517QNI4)
  [ThiS sulfur-carrier protein]-C-terminal-Gly-aminoethanethioate + 2-iminoacetate + 1-deoxy-D-xylulose 5-phosphate = [ThiS sulfur-carrier protein]-C-terminal Gly-Gly + 2-[(2R,5Z)-2-carboxy-4-methylthiazol-5(2H)-ylidene]ethyl phosphate + 2 H2O + H(+) [RHEA:26297]
Other members. Genes: hcnC (Mal48_23860, A0A517QNC7)
